Lipoprotein biosynthesis (signal peptide cleavage) in Peptostreptococcus russellii

Class: Protein modification. Proteins placed by automatic annotation (unreviewed entries).

Other members. Genes: lspA (SAMN05216454_102142, A0A1H8FJM6), lspA (UF10_05410, A0A2P7Q073)
